Amino acid metabolism > biosynthesis > glutamate family > glutamate-derived amino acids > proline > main pathway > pyrroline-5-carboxylate reductase
Arabidopsis thaliana, MapMan bin assignment (PLAZA 5.0)

Identifier: 4.1.1.1.4.1.2
Parent bin: Amino acid metabolism > biosynthesis > glutamate family > glutamate-derived amino acids > proline > main pathway

Genes assigned to this bin (1):
- P5CR (pyrroline-5- carboxylate (P5C) reductase)
